Organism: Chloropsis cyanopogon. Proteins placed by automatic annotation (unreviewed entries).

Other members. Genes: Phka2_1 (CHLCYA_R13896, A0A852AKJ3), Phka2_0 (CHLCYA_R07424, A0A852AQK3), Phkb (CHLCYA_R06379, A0A852B5L5)

Pathway: glycogen metabolism (glycan biosynthesis) in Chloropsis cyanopogon.
